4 hydroxyphenylacetate catabolism in Paraburkholderia rhizoxinica HKI 454
Subsystem of EMBL GEMs Paraburkholderia rhizoxinica HKI 454, a genome-scale metabolic model of Paraburkholderia rhizoxinica HKI 454. It holds 7 reactions and 8 genes.
The model file names no subsystems; reactions are grouped by the subsystem or pathway that their identifiers have in BiGG, VMH, KEGG or MetaCyc, so a group may be only a fragment of its pathway.

reaction | equation | compartment | EC | gene rule | PMID
4 hydroxyphenylacetate 3 monooxygenase FADH2 | FADH2 + O2 + 4-Hydroxyphenylacetate -> FAD + H2O + 3-4-Dihydroxyphenylacetate | cytosol | 1.14.14.9 | WP_013428496.1 or WP_041754760.1 | -
3 4 dihydroxyphenylacetate 2 3 dioxygenase | O2 + 3-4-Dihydroxyphenylacetate -> H+ + 2-Hydroxy-5-carboxymethylmuconate-Semialdehyde | cytosol | 1.13.11.15 | WP_013433996.1 | -
4 carboxy 2 hydroxymuconate 6 semialdehyde dehydrogenase | H2O + NAD+ + 2-Hydroxy-5-carboxymethylmuconate-Semialdehyde -> 2 H+ + NADH + 5-Carboxymethyl-2-hydroxymuconate | cytosol | 1.2.1.60 | WP_041753979.1 | -
4 hydroxyphenylacetate 3 monooxygenase nadh | H+ + NADH + O2 + 4-Hydroxyphenylacetate -> H2O + NAD+ + 3-4-Dihydroxyphenylacetate | cytosol | 1.14.14.9 | WP_013428496.1 or WP_041754760.1 or (WP_013428496.1 and WP_041753201.1) | -
5 carboxy 2 oxohept 3 enedioate decarboxylation | H+ + 5-Carboxy-2-oxohept-3-enedioate -> CO2 + 2-Hydroxyhepta-2-4-dienedioate | cytosol | - | WP_013433993.1 | -
2hh24dd hydratase | H2O + 2-Hydroxyhepta-2-4-dienedioate -> 4-Hydroxy-2-ketopimelate | cytosol | - | WP_013433998.1 | -
4h2kpi Lyase | 4-Hydroxy-2-ketopimelate -> Pyruvate + Succinic semialdehyde | cytosol | 4.1.2.52 | WP_013428379.1 | -

Genes: WP_013433998.1, WP_013428379.1, WP_013428496.1, WP_041754760.1, WP_041753979.1, WP_013433996.1, WP_041753201.1, WP_013433993.1